Organism: Pontibaca methylaminivorans. Proteins placed by automatic annotation (unreviewed entries).

Sub-pathway: 7,8-dihydrofolate from 2-amino-4-hydroxy-6-hydroxymethyl-7,8-dihydropteridine diphosphate and 4-aminobenzoate
Step 1 of 2: dihydropteroate synthase (EC 2.5.1.15). Genes: SAMN05421849_0767 (A0A1R3WI81)
  (7,8-dihydropterin-6-yl)methyl diphosphate + 4-aminobenzoate = 7,8-dihydropteroate + diphosphate [RHEA:19949]

Not placed at a step:
Other members. Genes: SAMN05421849_1201 (A0A1R3WNH8)

Pathway: tetrahydrofolate biosynthesis (cofactor biosynthesis) in Pontibaca methylaminivorans.
